Organism: Ectothiorhodospira mobilis. Proteins placed by automatic annotation (unreviewed entries).

Sub-pathway: 5-phospho-alpha-D-ribose 1-diphosphate from D-ribose 5-phosphate (route I)
Step 1 of 1: ribose-phosphate diphosphokinase (EC 2.7.6.1). Genes: prs (SAMN05421721_12226, A0A1I4SU87)
  D-ribose 5-phosphate + ATP = 5-phospho-alpha-D-ribose 1-diphosphate + AMP + H(+) [RHEA:15609]

Pathway: 5-phospho-alpha-D-ribose 1-diphosphate biosynthesis (metabolic intermediate biosynthesis) in Ectothiorhodospira mobilis.
